Glutamate metabolism in Lysinimicrobium subtropicum NBRC 109396
Subsystem of EMBL GEMs Lysinimicrobium subtropicum NBRC 109396, a genome-scale metabolic model of Lysinimicrobium subtropicum NBRC 109396. It holds 5 reactions and 5 genes.
The model file names no subsystems; reactions are grouped by the subsystem or pathway that their identifiers have in BiGG, VMH, KEGG or MetaCyc, so a group may be only a fragment of its pathway.

1. Glutaminase (GLUN), EC 6.3.5.5
   L-Glutamine + H2O -> L-Glutamate + Ammonium  (cytosol)
   Genes: WP_082105548.1

2. Glutamate Decarboxylase (GLUDC), EC 4.1.1.15
   L-Glutamate + H+ -> 4-Aminobutanoate + CO2  (cytosol)
   Genes: WP_062306496.1

3. Glutamate dehydrogenase  NAD (GLUDxi), EC 1.4.1.4
   L-Glutamate + H2O + NAD+ -> 2-Oxoglutarate + H+ + NADH + Ammonium  (cytosol)
   Genes: WP_062303399.1

4. Glutamate dehydrogenase (NADP) (GLUDy), EC 1.4.1.4
   L-Glutamate + H2O + NADP+ <-> 2-Oxoglutarate + H+ + NADPH + Ammonium  (cytosol)
   Genes: WP_062303399.1

5. Glutamate synthase (NADPH) (GLUSy), EC 1.4.1.13
   2-Oxoglutarate + L-Glutamine + H+ + NADPH -> 2 L-Glutamate + NADP+  (cytosol)
   Genes: WP_062306958.1 and WP_062306961.1

Genes: WP_062306496.1, WP_062303399.1, WP_082105548.1, WP_062306958.1, WP_062306961.1